MapMan bin: Coenzyme metabolism > prenylquinone biosynthesis > ubiquinone biosynthesis > hydroxylase (COQ6)
Species: Trochodendron aralioides
Database: MapMan bin assignment (PLAZA 5.0)
Identifier: 7.8.3.4
Parent bin: Coenzyme metabolism > prenylquinone biosynthesis > ubiquinone biosynthesis

Genes assigned to this bin (1):
- TAR636G3130
